A KEGG organism pathway
Organism: Staphylococcus shinii (Prokaryotes > Bacteria > Bacilli > Staphylococcus)
Genes are placed on KEGG's reference pathway by orthology. The organism may not use every step.
Only part of this genome's gene assignments is listed here.

Genes:
* icd (JMB28_06280): NADP-dependent isocitrate dehydrogenase [K00031; EC 1.1.1.42]
* mvk (JMB28_11455): mevalonate kinase [K00869; EC 2.7.1.36]
* JMB28_11540: AMP-binding protein [K01897; EC 6.2.1.3]
* JMB28_13445: acyl--CoA ligase [K01897; EC 6.2.1.3]
* JMB28_08050: catalase [K03781; EC 1.11.1.6]
* JMB28_12735: catalase [K03781; EC 1.11.1.6]
* JMB28_12885: catalase [K03781; EC 1.11.1.6]
* JMB28_06920: superoxide dismutase [K04564; EC 1.15.1.1]

The pathway described above: Peroxisome - Staphylococcus shinii
KEGG pathway spsd04146
Class: Cellular Processes > Transport and catabolism

Peroxisomes are essential organelles that play a key role in redox signalling and lipid homeostasis. They contribute to many crucial metabolic processes such as fatty acid oxidation, biosynthesis of ether lipids and free radical detoxification. The biogenesis of peroxisomes starts with the early peroxins PEX3, PEX16 and PEX19 and proceeds via several steps. The import of membrane proteins into peroxisomes needs PEX19 for recognition, targeting and insertion via docking at PEX3. Matrix proteins in the cytosol are recognized by peroxisomal targeting signals (PTS) and transported to the docking complex at the peroxisomal membrane. Peroxisomes' deficiencies lead to severe and often fatal inherited peroxisomal disorders (PD). PDs are usually classified in two groups. The first group is disorders of peroxisome biogenesis which include Zellweger syndrome, and the second group is single peroxisomal enzyme deficiencies.
